Peaxi162Scf00159g00167 targets (part 5 of 5)
Petunia axillaris, PlantRegMap

Method: promoter scan with the factor's binding motif, no further support

Genes with the motif in their promoter, continued:
Peaxi162Scf00711g00214, Peaxi162Scf00711g00512, Peaxi162Scf00711g00524, Peaxi162Scf00712g00029, Peaxi162Scf00713g00018, Peaxi162Scf00713g00043, Peaxi162Scf00713g00216, Peaxi162Scf00714g00016, Peaxi162Scf00714g00331, Peaxi162Scf00714g00334, Peaxi162Scf00714g00422, Peaxi162Scf00714g00425, Peaxi162Scf00714g00529, Peaxi162Scf00714g00618, Peaxi162Scf00715g00026, Peaxi162Scf00715g00039, Peaxi162Scf00715g00310, Peaxi162Scf00716g00018, Peaxi162Scf00716g00024, Peaxi162Scf00716g00425, Peaxi162Scf00716g00428, Peaxi162Scf00717g00016, Peaxi162Scf00717g00321, Peaxi162Scf00718g00011, Peaxi162Scf00718g00053,
Peaxi162Scf00719g00031, Peaxi162Scf00719g00032, Peaxi162Scf00720g00014, Peaxi162Scf00720g00044, Peaxi162Scf00720g00068, Peaxi162Scf00722g00015, Peaxi162Scf00722g00019, Peaxi162Scf00722g00420, Peaxi162Scf00723g00026, Peaxi162Scf00723g00054, Peaxi162Scf00723g00421, Peaxi162Scf00723g00510, Peaxi162Scf00724g00042, Peaxi162Scf00724g00046, Peaxi162Scf00724g00066, Peaxi162Scf00724g00117, Peaxi162Scf00724g00210, Peaxi162Scf00724g00713, Peaxi162Scf00725g00019, Peaxi162Scf00725g00021, Peaxi162Scf00725g00024, Peaxi162Scf00725g00411, Peaxi162Scf00725g00412, Peaxi162Scf00725g00532, Peaxi162Scf00732g00014,
Peaxi162Scf00732g00114, Peaxi162Scf00732g00135, Peaxi162Scf00732g00138, Peaxi162Scf00732g00142, Peaxi162Scf00732g00145, Peaxi162Scf00732g00251, Peaxi162Scf00732g00253, Peaxi162Scf00732g00340, Peaxi162Scf00732g00435, Peaxi162Scf00732g00447, Peaxi162Scf00734g00047, Peaxi162Scf00734g00066, Peaxi162Scf00734g00210, Peaxi162Scf00736g00425, Peaxi162Scf00736g00427, Peaxi162Scf00737g00412, Peaxi162Scf00738g00218, Peaxi162Scf00739g00012, Peaxi162Scf00739g00019, Peaxi162Scf00739g00123, Peaxi162Scf00739g00425, Peaxi162Scf00739g00431, Peaxi162Scf00740g00014, Peaxi162Scf00740g00017, Peaxi162Scf00740g00054,
Peaxi162Scf00740g00112, Peaxi162Scf00740g00124, Peaxi162Scf00740g00229, Peaxi162Scf00740g00243, Peaxi162Scf00740g00244, Peaxi162Scf00740g00422, Peaxi162Scf00740g00432, Peaxi162Scf00740g00543, Peaxi162Scf00740g00554, Peaxi162Scf00740t00051, Peaxi162Scf00742g00027, Peaxi162Scf00742g00213, Peaxi162Scf00742t00021, Peaxi162Scf00744g00021, Peaxi162Scf00744g00222, Peaxi162Scf00744g00227, Peaxi162Scf00744g00347, Peaxi162Scf00744g00354, Peaxi162Scf00744g00356, Peaxi162Scf00745g00012, Peaxi162Scf00745g00819, Peaxi162Scf00745g00861, Peaxi162Scf00745g00865, Peaxi162Scf00747g00120, Peaxi162Scf00748g00027,
Peaxi162Scf00748g00096, Peaxi162Scf00750g00012, Peaxi162Scf00750g00056, Peaxi162Scf00751g00321, Peaxi162Scf00751g00414, Peaxi162Scf00752g00310, Peaxi162Scf00752g00410, Peaxi162Scf00753g00014, Peaxi162Scf00753g00022, Peaxi162Scf00753g00057, Peaxi162Scf00753g00063, Peaxi162Scf00753g00218, Peaxi162Scf00753g00219, Peaxi162Scf00753g00336, Peaxi162Scf00753g00435, Peaxi162Scf00755g00011, Peaxi162Scf00755g00019, Peaxi162Scf00755g00021, Peaxi162Scf00756g00431, Peaxi162Scf00757g00223, Peaxi162Scf00757t00011, Peaxi162Scf00758g00054, Peaxi162Scf00758g00214, Peaxi162Scf00759g00211, Peaxi162Scf00760g00023,
Peaxi162Scf00760g00122, Peaxi162Scf00760g00127, Peaxi162Scf00760g00219, Peaxi162Scf00760g10023, Peaxi162Scf00760t00012, Peaxi162Scf00761g00018, Peaxi162Scf00761g00079, Peaxi162Scf00762g00111, Peaxi162Scf00763g00121, Peaxi162Scf00763g00229, Peaxi162Scf00763g00230, Peaxi162Scf00763g00332, Peaxi162Scf00763g00412, Peaxi162Scf00763g00441, Peaxi162Scf00765g00214, Peaxi162Scf00767g00037, Peaxi162Scf00769g00011, Peaxi162Scf00769g00021, Peaxi162Scf00769g00043, Peaxi162Scf00769g00115, Peaxi162Scf00770g00126, Peaxi162Scf00770g00128, Peaxi162Scf00772g00037, Peaxi162Scf00773g00063, Peaxi162Scf00774g00007,
Peaxi162Scf00774g00011, Peaxi162Scf00774g00022, Peaxi162Scf00774g00126, Peaxi162Scf00775g00039, Peaxi162Scf00776g00012, Peaxi162Scf00776g00224, Peaxi162Scf00776g00233, Peaxi162Scf00777g00049, Peaxi162Scf00777g00211, Peaxi162Scf00777g00522, Peaxi162Scf00778g00021, Peaxi162Scf00779g00018, Peaxi162Scf00779g00032, Peaxi162Scf00779g00110, Peaxi162Scf00779g00111, Peaxi162Scf00779g00210, Peaxi162Scf00779g00512, Peaxi162Scf00780g00014, Peaxi162Scf00780g00017, Peaxi162Scf00780g00021, Peaxi162Scf00780g00412, Peaxi162Scf00780g01013, Peaxi162Scf00781g00021, Peaxi162Scf00783g00010, Peaxi162Scf00783g00012,
Peaxi162Scf00783g00032, Peaxi162Scf00783g00133, Peaxi162Scf00783g00135, Peaxi162Scf00783g00213, Peaxi162Scf00783g00226, Peaxi162Scf00783g00227, Peaxi162Scf00784g00029, Peaxi162Scf00784g00031, Peaxi162Scf00784g00034, Peaxi162Scf00784g00044, Peaxi162Scf00785g00316, Peaxi162Scf00786g00005, Peaxi162Scf00786g00012, Peaxi162Scf00786g00013, Peaxi162Scf00786g00015, Peaxi162Scf00786g00119, Peaxi162Scf00786g00128, Peaxi162Scf00786g00432, Peaxi162Scf00786g00434, Peaxi162Scf00786g00440, Peaxi162Scf00786g00442, Peaxi162Scf00786g00443, Peaxi162Scf00788g00012, Peaxi162Scf00788g00022, Peaxi162Scf00788g00114,
Peaxi162Scf00788g00218, Peaxi162Scf00789g00035, Peaxi162Scf00789g00113, Peaxi162Scf00789g00216, Peaxi162Scf00789g00218, Peaxi162Scf00789g00219, Peaxi162Scf00789g00529, Peaxi162Scf00789g00531, Peaxi162Scf00789g00619, Peaxi162Scf00789t00052, Peaxi162Scf00790g00004, Peaxi162Scf00790g00012, Peaxi162Scf00790g00014, Peaxi162Scf00790g00017, Peaxi162Scf00790g00212, Peaxi162Scf00791g00003, Peaxi162Scf00791g00313, Peaxi162Scf00792g00032, Peaxi162Scf00792g00041, Peaxi162Scf00793g00212, Peaxi162Scf00793g00342, Peaxi162Scf00793g00345, Peaxi162Scf00794g00015, Peaxi162Scf00795g00039, Peaxi162Scf00795g00061,
Peaxi162Scf00795g00310, Peaxi162Scf00796g00114, Peaxi162Scf00797g00115, Peaxi162Scf00799g00113, Peaxi162Scf00800g00054, Peaxi162Scf00801g00048, Peaxi162Scf00801g00078, Peaxi162Scf00801g00221, Peaxi162Scf00801g00731, Peaxi162Scf00802g00014, Peaxi162Scf00802g00025, Peaxi162Scf00802g00030, Peaxi162Scf00802g00113, Peaxi162Scf00802g00124, Peaxi162Scf00802g00125, Peaxi162Scf00802g00234, Peaxi162Scf00802g00238, Peaxi162Scf00803g00003, Peaxi162Scf00803g00014, Peaxi162Scf00803g00018, Peaxi162Scf00803g00051, Peaxi162Scf00803g00055, Peaxi162Scf00803g00115, Peaxi162Scf00803g00422, Peaxi162Scf00803g00535,
Peaxi162Scf00804g00017, Peaxi162Scf00805g00021, Peaxi162Scf00807g00024, Peaxi162Scf00807g00029, Peaxi162Scf00809g00019, Peaxi162Scf00809g00110, Peaxi162Scf00809g00410, Peaxi162Scf00809g00422, Peaxi162Scf00811g00012, Peaxi162Scf00811g00039, Peaxi162Scf00811g00111, Peaxi162Scf00811g00218, Peaxi162Scf00811g00311, Peaxi162Scf00811g00333, Peaxi162Scf00811g00336, Peaxi162Scf00811g00453, Peaxi162Scf00815g00243, Peaxi162Scf00815g00342, Peaxi162Scf00815g00355, Peaxi162Scf00815g00356, Peaxi162Scf00816g00014, Peaxi162Scf00817g00023, Peaxi162Scf00818g00045, Peaxi162Scf00818g00118, Peaxi162Scf00818g00123,
Peaxi162Scf00818g00216, Peaxi162Scf00818g00326, Peaxi162Scf00818g00414, Peaxi162Scf00818g00532, Peaxi162Scf00820g00056, Peaxi162Scf00821g00110, Peaxi162Scf00821g00112, Peaxi162Scf00821g00315, Peaxi162Scf00822g00052, Peaxi162Scf00822g00212, Peaxi162Scf00823g00011, Peaxi162Scf00823g00039, Peaxi162Scf00823g00217, Peaxi162Scf00823g00310, Peaxi162Scf00824g00113, Peaxi162Scf00825g00016, Peaxi162Scf00825g00118, Peaxi162Scf00825g00122, Peaxi162Scf00825g00233, Peaxi162Scf00825g00234, Peaxi162Scf00825g00311, Peaxi162Scf00825g00423, Peaxi162Scf00827g00010, Peaxi162Scf00827g00011, Peaxi162Scf00827g00511,
Peaxi162Scf00827g00520, Peaxi162Scf00828g00020, Peaxi162Scf00828g00024, Peaxi162Scf00828g00032, Peaxi162Scf00828g00311, Peaxi162Scf00828g00513, Peaxi162Scf00832g00006, Peaxi162Scf00832g00315, Peaxi162Scf00833g00531, Peaxi162Scf00833g00532, Peaxi162Scf00834g00013, Peaxi162Scf00835g00028, Peaxi162Scf00835g00317, Peaxi162Scf00835g00333, Peaxi162Scf00836g00219, Peaxi162Scf00837g00009, Peaxi162Scf00837g00515, Peaxi162Scf00839g00019, Peaxi162Scf00839g00235, Peaxi162Scf00840g00115, Peaxi162Scf00840g00311, Peaxi162Scf00841g00112, Peaxi162Scf00842g00017, Peaxi162Scf00842g00322, Peaxi162Scf00843g00220,
Peaxi162Scf00844g00312, Peaxi162Scf00845g00005, Peaxi162Scf00845g00006, Peaxi162Scf00845g00027, Peaxi162Scf00845g00031, Peaxi162Scf00845g00034, Peaxi162Scf00845g00116, Peaxi162Scf00845g00120, Peaxi162Scf00845g00311, Peaxi162Scf00847g00211, Peaxi162Scf00848g00012, Peaxi162Scf00848g00318, Peaxi162Scf00849g00012, Peaxi162Scf00851g00054, Peaxi162Scf00852g00061, Peaxi162Scf00852g00613, Peaxi162Scf00853g00016, Peaxi162Scf00853g00423, Peaxi162Scf00853g00424, Peaxi162Scf00853g00435, Peaxi162Scf00854g00221, Peaxi162Scf00856g00116, Peaxi162Scf00856g00213, Peaxi162Scf00859g00008, Peaxi162Scf00860g00017,
Peaxi162Scf00860g00029, Peaxi162Scf00870g00021, Peaxi162Scf00870g00212, Peaxi162Scf00870g00217, Peaxi162Scf00870g00218, Peaxi162Scf00870t00001, Peaxi162Scf00871g00029, Peaxi162Scf00872g00036, Peaxi162Scf00875g00113, Peaxi162Scf00875g00227, Peaxi162Scf00875g00318, Peaxi162Scf00876g00021, Peaxi162Scf00876g00022, Peaxi162Scf00876g00220, Peaxi162Scf00876g00221, Peaxi162Scf00876g00429, Peaxi162Scf00876g00431, Peaxi162Scf00877g00131, Peaxi162Scf00877g00142, Peaxi162Scf00878g00014, Peaxi162Scf00878g00015, Peaxi162Scf00879g00007, Peaxi162Scf00879g00018, Peaxi162Scf00879g00019, Peaxi162Scf00879g00020,
Peaxi162Scf00879g00110, Peaxi162Scf00880g00022, Peaxi162Scf00880g00320, Peaxi162Scf00881g00225, Peaxi162Scf00881g00237, Peaxi162Scf00882g00001, Peaxi162Scf00882g00017, Peaxi162Scf00882g00021, Peaxi162Scf00882g00218, Peaxi162Scf00883g00812, Peaxi162Scf00884g00011, Peaxi162Scf00885g00318, Peaxi162Scf00886g00003, Peaxi162Scf00886g00015, Peaxi162Scf00888g00033, Peaxi162Scf00888g00410, Peaxi162Scf00888g00511, Peaxi162Scf00889g00013, Peaxi162Scf00889g00024, Peaxi162Scf00889g00226, Peaxi162Scf00889g00227, Peaxi162Scf00889g00228, Peaxi162Scf00890g00014, Peaxi162Scf00890g00021, Peaxi162Scf00891g00120,
Peaxi162Scf00892g00114, Peaxi162Scf00893g00433, Peaxi162Scf00894g00027, Peaxi162Scf00895g00310, Peaxi162Scf00896g00010, Peaxi162Scf00897g00015, Peaxi162Scf00897g00017, Peaxi162Scf00899g00410, Peaxi162Scf00900g00013, Peaxi162Scf00903g00005, Peaxi162Scf00903g00213, Peaxi162Scf00904g00119, Peaxi162Scf00904g00132, Peaxi162Scf00904g00320, Peaxi162Scf00904g00461, Peaxi162Scf00904g00466, Peaxi162Scf00904g00467, Peaxi162Scf00904g00468, Peaxi162Scf00906g00226, Peaxi162Scf00906g00228, Peaxi162Scf00907g00024, Peaxi162Scf00907g10027, Peaxi162Scf00908g00016, Peaxi162Scf00909g00026, Peaxi162Scf00910g00211,
Peaxi162Scf00911g00010, Peaxi162Scf00911g00316, Peaxi162Scf00912g00019, Peaxi162Scf00912g00111, Peaxi162Scf00912g00112, Peaxi162Scf00912g00125, Peaxi162Scf00912g00137, Peaxi162Scf00913g00019, Peaxi162Scf00914g00016, Peaxi162Scf00914g00315, Peaxi162Scf00914g00530, Peaxi162Scf00915g00125, Peaxi162Scf00915g00248, Peaxi162Scf00916g00007, Peaxi162Scf00916g00131, Peaxi162Scf00916g00216, Peaxi162Scf00916g00219, Peaxi162Scf00918g00026, Peaxi162Scf00919g00022, Peaxi162Scf00919g00310, Peaxi162Scf00919g00313, Peaxi162Scf00919g00434, Peaxi162Scf00921g00016, Peaxi162Scf00921g00239, Peaxi162Scf00921g00259,
Peaxi162Scf00922g00316, Peaxi162Scf00922g00317, Peaxi162Scf00922g00319, Peaxi162Scf00924g00013, Peaxi162Scf00924g00019, Peaxi162Scf00925g00015, Peaxi162Scf00925g00033, Peaxi162Scf00926g00006, Peaxi162Scf00926g00112, Peaxi162Scf00926g00519, Peaxi162Scf00927g00035, Peaxi162Scf00928g00033, Peaxi162Scf00928g00147, Peaxi162Scf00930g00011, Peaxi162Scf00931g00029, Peaxi162Scf00931g00055, Peaxi162Scf00931g00119, Peaxi162Scf00931g00515, Peaxi162Scf00932g00016, Peaxi162Scf00932g00218, Peaxi162Scf00934g00134, Peaxi162Scf00937g00119, Peaxi162Scf00937g00328, Peaxi162Scf00938g00115, Peaxi162Scf00938g00428,
Peaxi162Scf00938g00430, Peaxi162Scf00940g00411, Peaxi162Scf00941g00014, Peaxi162Scf00941t00001, Peaxi162Scf00942g00001, Peaxi162Scf00942g00037, Peaxi162Scf00942g00121, Peaxi162Scf00942g00312, Peaxi162Scf00943g00014, Peaxi162Scf00943g00310, Peaxi162Scf00943g00417, Peaxi162Scf00944g00032, Peaxi162Scf00944g00138, Peaxi162Scf00945g00015, Peaxi162Scf00945g00018, Peaxi162Scf00945g00023, Peaxi162Scf00945g00119, Peaxi162Scf00945g00121, Peaxi162Scf00946g00021, Peaxi162Scf00946g00041, Peaxi162Scf00946g00063, Peaxi162Scf00947g00027, Peaxi162Scf00947g00115, Peaxi162Scf00947g00116, Peaxi162Scf00949g00112,
Peaxi162Scf00950g00007, Peaxi162Scf00951g00313, Peaxi162Scf00951g00330, Peaxi162Scf00951g00331, Peaxi162Scf00952g00027, Peaxi162Scf00952g00031, Peaxi162Scf00952g00315, Peaxi162Scf00953g00116, Peaxi162Scf00953g00217, Peaxi162Scf00953g00415, Peaxi162Scf00953g00416, Peaxi162Scf00954g00224, Peaxi162Scf00955g00113, Peaxi162Scf00955g00214, Peaxi162Scf00956g00017, Peaxi162Scf00956g00310, Peaxi162Scf00956g00312, Peaxi162Scf00957g00022, Peaxi162Scf00957g00032, Peaxi162Scf00957g00326, Peaxi162Scf00957g00328, Peaxi162Scf00959g00316, Peaxi162Scf00959g00317, Peaxi162Scf00959g00413, Peaxi162Scf00961g00414,
Peaxi162Scf00961g00415, Peaxi162Scf00962g00002, Peaxi162Scf00962g00039, Peaxi162Scf00962g00310, Peaxi162Scf00964g00021, Peaxi162Scf00964g00022, Peaxi162Scf00964g00029, Peaxi162Scf00964g00140, Peaxi162Scf00965g00047, Peaxi162Scf00968g00212, Peaxi162Scf00968g00215, Peaxi162Scf00970g00006, Peaxi162Scf00972g00018, Peaxi162Scf00972g00036, Peaxi162Scf00973g00025, Peaxi162Scf00975g00012, Peaxi162Scf00975g00130, Peaxi162Scf00975g00132, Peaxi162Scf00977g00002, Peaxi162Scf00978g00036, Peaxi162Scf00978g00427, Peaxi162Scf00979g00008, Peaxi162Scf00979g00024, Peaxi162Scf00979g00026, Peaxi162Scf00980g00016,
Peaxi162Scf00980g00132, Peaxi162Scf00981g00019, Peaxi162Scf00981g00024, Peaxi162Scf00981g00031, Peaxi162Scf00981g00110, Peaxi162Scf00981g00214, Peaxi162Scf00981g00420, Peaxi162Scf00981g00433, Peaxi162Scf00982g00026, Peaxi162Scf00983g00012, Peaxi162Scf00983g00026, Peaxi162Scf00984g00024, Peaxi162Scf00984g00116, Peaxi162Scf00984g00117, Peaxi162Scf00984g00245, Peaxi162Scf00984g10024, Peaxi162Scf00986g00001, Peaxi162Scf00987g00035, Peaxi162Scf00987g00418, Peaxi162Scf00988g00018, Peaxi162Scf00988g00210, Peaxi162Scf00989g00015, Peaxi162Scf00991g00015, Peaxi162Scf00991g00114, Peaxi162Scf00991g00329,
Peaxi162Scf00991t00031, Peaxi162Scf00993g00011, Peaxi162Scf00993g00028, Peaxi162Scf00993t00031, Peaxi162Scf00995g00322, Peaxi162Scf00998g00006, Peaxi162Scf00998g00012, Peaxi162Scf00998g00033, Peaxi162Scf00998g00126, Peaxi162Scf00998t00011, Peaxi162Scf01001g00001, Peaxi162Scf01003g00014, Peaxi162Scf01003g00015, Peaxi162Scf01004g00013, Peaxi162Scf01006g00035, Peaxi162Scf01006g00315, Peaxi162Scf01008g00007, Peaxi162Scf01009g00022, Peaxi162Scf01010g00010, Peaxi162Scf01010g00125, Peaxi162Scf01011g00014, Peaxi162Scf01012g00020, Peaxi162Scf01012g00229, Peaxi162Scf01012g00233, Peaxi162Scf01012g00235,
Peaxi162Scf01013g00025, Peaxi162Scf01016g00113, Peaxi162Scf01018g00310, Peaxi162Scf01018g00311, Peaxi162Scf01019g00015, Peaxi162Scf01021g00005, Peaxi162Scf01023g00011, Peaxi162Scf01023g00417, Peaxi162Scf01024g00326, Peaxi162Scf01026g00019, Peaxi162Scf01026g00260, Peaxi162Scf01026g00264, Peaxi162Scf01026g00265, Peaxi162Scf01030g00120, Peaxi162Scf01038g00142, Peaxi162Scf01038g00148, Peaxi162Scf01038g00149, Peaxi162Scf01039g00028, Peaxi162Scf01039g00225, Peaxi162Scf01039g00226, Peaxi162Scf01040g00007, Peaxi162Scf01041g00311, Peaxi162Scf01042g00028, Peaxi162Scf01042g00111, Peaxi162Scf01042g00115,
Peaxi162Scf01044g00226, Peaxi162Scf01049g00013, Peaxi162Scf01049g00037, Peaxi162Scf01051g00002, Peaxi162Scf01051g00019, Peaxi162Scf01051g00144, Peaxi162Scf01052g00017, Peaxi162Scf01052g00325, Peaxi162Scf01052g10014, Peaxi162Scf01053g00039, Peaxi162Scf01054g00014, Peaxi162Scf01054g00016, Peaxi162Scf01056g00011, Peaxi162Scf01056g00029, Peaxi162Scf01056g00119, Peaxi162Scf01056g00121, Peaxi162Scf01058g00001, Peaxi162Scf01058g00152, Peaxi162Scf01058g00153, Peaxi162Scf01058g00159, Peaxi162Scf01060g00139, Peaxi162Scf01061g00128, Peaxi162Scf01061g00134, Peaxi162Scf01063g00114, Peaxi162Scf01063g00222,
Peaxi162Scf01063g00224, Peaxi162Scf01063g00225, Peaxi162Scf01064g00013, Peaxi162Scf01064g00022, Peaxi162Scf01064g00027, Peaxi162Scf01064g00117, Peaxi162Scf01064g00257, Peaxi162Scf01064t00021, Peaxi162Scf01066g00015, Peaxi162Scf01067g00026, Peaxi162Scf01068g00019, Peaxi162Scf01070g00003, Peaxi162Scf01070g00016, Peaxi162Scf01070g00226, Peaxi162Scf01071g00046, Peaxi162Scf01072g00049, Peaxi162Scf01072g00410, Peaxi162Scf01073g00030, Peaxi162Scf01073g00117, Peaxi162Scf01075g00007, Peaxi162Scf01075g00018, Peaxi162Scf01078g00001, Peaxi162Scf01078g00415, Peaxi162Scf01079g00008, Peaxi162Scf01079g00214,
Peaxi162Scf01079g00217, Peaxi162Scf01079g00221, Peaxi162Scf01080g00006, Peaxi162Scf01082g00315, Peaxi162Scf01082g00316, Peaxi162Scf01083g00013, Peaxi162Scf01084g00017, Peaxi162Scf01086g00024, Peaxi162Scf01086g00036, Peaxi162Scf01086g00127, Peaxi162Scf01087g00004, Peaxi162Scf01091g00019, Peaxi162Scf01093g00002, Peaxi162Scf01093g00122, Peaxi162Scf01096g00316, Peaxi162Scf01098g00011, Peaxi162Scf01099g00015, Peaxi162Scf01101g00041, Peaxi162Scf01101g00048, Peaxi162Scf01102g00005, Peaxi162Scf01102g00015, Peaxi162Scf01105g00008, Peaxi162Scf01105g00217, Peaxi162Scf01106g00015, Peaxi162Scf01108g00332,
Peaxi162Scf01110g00025, Peaxi162Scf01112g00136, Peaxi162Scf01116g00221, Peaxi162Scf01123g00233, Peaxi162Scf01124g00121, Peaxi162Scf01127g00032, Peaxi162Scf01128g00001, Peaxi162Scf01128g00111, Peaxi162Scf01131g00013, Peaxi162Scf01132g00017, Peaxi162Scf01132g00019, Peaxi162Scf01132g00023, Peaxi162Scf01132g00026, Peaxi162Scf01132g00138, Peaxi162Scf01132g00318, Peaxi162Scf01132g00319, Peaxi162Scf01132g00339, Peaxi162Scf01132g00351, Peaxi162Scf01133g00002, Peaxi162Scf01133g00014, Peaxi162Scf01133g00017, Peaxi162Scf01141g00013, Peaxi162Scf01142g00001, Peaxi162Scf01142g00028, Peaxi162Scf01147g00017,
Peaxi162Scf01149g00220, Peaxi162Scf01149g00325, Peaxi162Scf01149g10016, Peaxi162Scf01156g00005, Peaxi162Scf01156g00015, Peaxi162Scf01156g00314, Peaxi162Scf01157g00006, Peaxi162Scf01157g00011, Peaxi162Scf01160g00016, Peaxi162Scf01161g00120, Peaxi162Scf01161g00121, Peaxi162Scf01161g00325, Peaxi162Scf01161g00326, Peaxi162Scf01163g00003, Peaxi162Scf01163g00121, Peaxi162Scf01164g00021, Peaxi162Scf01164g00128, Peaxi162Scf01164g00129, Peaxi162Scf01165g00022, Peaxi162Scf01167g00016, Peaxi162Scf01168g00013, Peaxi162Scf01168g00117, Peaxi162Scf01175g00023, Peaxi162Scf01175t00001, Peaxi162Scf01176g00022,
Peaxi162Scf01176g00120, Peaxi162Scf01178g00017, Peaxi162Scf01181g00022, Peaxi162Scf01184g00014, Peaxi162Scf01184g00142, Peaxi162Scf01184g00149, Peaxi162Scf01184g10017, Peaxi162Scf01185g00025, Peaxi162Scf01189g00009, Peaxi162Scf01190g00006, Peaxi162Scf01191g00004, Peaxi162Scf01193g00001, Peaxi162Scf01194g00013, Peaxi162Scf01194g00133, Peaxi162Scf01195g00005, Peaxi162Scf01195g00116, Peaxi162Scf01196t00021, Peaxi162Scf01197g00111, Peaxi162Scf01200g00014, Peaxi162Scf01201g00008, Peaxi162Scf01204g00120, Peaxi162Scf01205g00119, Peaxi162Scf01205g00131, Peaxi162Scf01205g00162, Peaxi162Scf01205g00177,
Peaxi162Scf01205g00180, Peaxi162Scf01208g00135, Peaxi162Scf01208g00142, Peaxi162Scf01209g00012, Peaxi162Scf01211g00132, Peaxi162Scf01211g00137, Peaxi162Scf01211g10016, Peaxi162Scf01215g00003, Peaxi162Scf01216g00003, Peaxi162Scf01216g00064, Peaxi162Scf01217g00019, Peaxi162Scf01218g00014, Peaxi162Scf01221g00026, Peaxi162Scf01221g00039, Peaxi162Scf01223t00001, Peaxi162Scf01226g00004, Peaxi162Scf01226g00019, Peaxi162Scf01227g00007, Peaxi162Scf01227g00030, Peaxi162Scf01229g00411, Peaxi162Scf01233g00007, Peaxi162Scf01238g00008, Peaxi162Scf01238g00114, Peaxi162Scf01241g00014, Peaxi162Scf01242g00022,
Peaxi162Scf01242g00032, Peaxi162Scf01242g00033, Peaxi162Scf01242g00120, Peaxi162Scf01242g00143, Peaxi162Scf01246g00007, Peaxi162Scf01248g00013, Peaxi162Scf01251g00013, Peaxi162Scf01254g00029, Peaxi162Scf01256g00017, Peaxi162Scf01257g00004, Peaxi162Scf01260g00021, Peaxi162Scf01261g00138, Peaxi162Scf01265g00122, Peaxi162Scf01265g00123, Peaxi162Scf01270g00111, Peaxi162Scf01270g00126, Peaxi162Scf01274g00012, Peaxi162Scf01276g00039, Peaxi162Scf01277g00009, Peaxi162Scf01279g00022, Peaxi162Scf01279g00027, Peaxi162Scf01281g00001, Peaxi162Scf01286g00014, Peaxi162Scf01287g00013, Peaxi162Scf01290g00012,
Peaxi162Scf01290g00019, Peaxi162Scf01290g00214, Peaxi162Scf01290g00223, Peaxi162Scf01290g00246, Peaxi162Scf01290g00250, Peaxi162Scf01292g00028, Peaxi162Scf01294g00031, Peaxi162Scf01294g00032, Peaxi162Scf01294g00224, Peaxi162Scf01294g00227, Peaxi162Scf01294g00240, Peaxi162Scf01298g00002, Peaxi162Scf01302g00024, Peaxi162Scf01302g00034, Peaxi162Scf01302g00045, Peaxi162Scf01305g00027, Peaxi162Scf01305g00030, Peaxi162Scf01305g00031, Peaxi162Scf01306g00016, Peaxi162Scf01309g00008, Peaxi162Scf01309g00018, Peaxi162Scf01310g00029, Peaxi162Scf01312g00003, Peaxi162Scf01312g00019, Peaxi162Scf01312g00064,
Peaxi162Scf01313g00029, Peaxi162Scf01313g00120, Peaxi162Scf01313g00211, Peaxi162Scf01313g00241, Peaxi162Scf01316g00017, Peaxi162Scf01320g00002, Peaxi162Scf01323g00001, Peaxi162Scf01324g00211, Peaxi162Scf01324g00212, Peaxi162Scf01324g00253, Peaxi162Scf01327g00017, Peaxi162Scf01327g00125, Peaxi162Scf01327g00135, Peaxi162Scf01327t00011, Peaxi162Scf01333g00145, Peaxi162Scf01336g00015, Peaxi162Scf01337g00023, Peaxi162Scf01340g00216, Peaxi162Scf01342g00001, Peaxi162Scf01343g00110, Peaxi162Scf01343g00111, Peaxi162Scf01343g00117, Peaxi162Scf01346g00018, Peaxi162Scf01347g00012, Peaxi162Scf01347g00124,
Peaxi162Scf01347g00140, Peaxi162Scf01347t00011, Peaxi162Scf01352g00002, Peaxi162Scf01352g00015, Peaxi162Scf01352g00021, Peaxi162Scf01356g00004, Peaxi162Scf01363g00023, Peaxi162Scf01363g00033, Peaxi162Scf01364g00001, Peaxi162Scf01367g00004, Peaxi162Scf01372g00001, Peaxi162Scf01372g00023, Peaxi162Scf01372g00048, Peaxi162Scf01375g00012, Peaxi162Scf01376g00014, Peaxi162Scf01378g00012, Peaxi162Scf01378g00113, Peaxi162Scf01378g00115, Peaxi162Scf01385g00023, Peaxi162Scf01385g00034, Peaxi162Scf01393g00015, Peaxi162Scf01397g00011, Peaxi162Scf01400g00002, Peaxi162Scf01410g00004, Peaxi162Scf01411g00005,
Peaxi162Scf01413g00006, Peaxi162Scf01414g00011, Peaxi162Scf01414g00014, Peaxi162Scf01416g00118, Peaxi162Scf01419g00112, Peaxi162Scf01424g00013, Peaxi162Scf01426g00019, Peaxi162Scf01439g00001, Peaxi162Scf01445g00008, Peaxi162Scf01447g00016, Peaxi162Scf01464g00006, Peaxi162Scf01464g00024, Peaxi162Scf01473g00127, Peaxi162Scf01479g00012, Peaxi162Scf01479g00013, Peaxi162Scf01481g00011, Peaxi162Scf01482g00010, Peaxi162Scf01482g00011, Peaxi162Scf01501g00015, Peaxi162Scf01502g00007, Peaxi162Scf01509g00013, Peaxi162Scf01509g00014, Peaxi162Scf01514g00005, Peaxi162Scf01517g00013, Peaxi162Scf01517g00132,
Peaxi162Scf01530g00032, Peaxi162Scf01533g00007, Peaxi162Scf01539g00004, Peaxi162Scf01542g00010, Peaxi162Scf01543g00120, Peaxi162Scf01550g00012, Peaxi162Scf01558g00013, Peaxi162Scf01560g00006, Peaxi162Scf01563g00005, Peaxi162Scf01566g00009, Peaxi162Scf01571g00010, Peaxi162Scf01571g00011, Peaxi162Scf01578g00018, Peaxi162Scf01586g00004, Peaxi162Scf01600g00016, Peaxi162Scf01600g00023, Peaxi162Scf01602g00014, Peaxi162Scf01604g00117, Peaxi162Scf01604g00119, Peaxi162Scf01607g00116, Peaxi162Scf01619g00009, Peaxi162Scf01623g00017, Peaxi162Scf01633g00012, Peaxi162Scf01634g00003, Peaxi162Scf01642g00002,
Peaxi162Scf01650g00036, Peaxi162Scf01650g00057, Peaxi162Scf01651t00001, Peaxi162Scf01660g00010, Peaxi162Scf01662g00005, Peaxi162Scf01667g00006, Peaxi162Scf01667g00009, Peaxi162Scf01677g00006, Peaxi162Scf01679g00001, Peaxi162Scf01691g00007, Peaxi162Scf01694g00018, Peaxi162Scf01694g00020, Peaxi162Scf01780g00003, Peaxi162Scf01826g00013, Peaxi162Scf01827g00009, Peaxi162Scf01838g00003, Peaxi162Scf01871g00003, Peaxi162Scf01876g00003, Peaxi162Scf01890g00002, Peaxi162Scf01896g00001, Peaxi162Scf01909g00012, Peaxi162Scf01938g00005, Peaxi162Scf01979g00003, Peaxi162Scf02002g00013, Peaxi162Scf02014g00001,
Peaxi162Scf02035g00005, Peaxi162Scf02097g00021, Peaxi162Scf02108g00011, Peaxi162Scf02118g00003, Peaxi162Scf02133g00016, Peaxi162Scf02135g00002, Peaxi162Scf02135g00021, Peaxi162Scf02148g00023, Peaxi162Scf02154g00004, Peaxi162Scf02239g00023, Peaxi162Scf02261g00011, Peaxi162Scf02266g00001, Peaxi162Scf02500g00005, Peaxi162Scf02538g00005, Peaxi162Scf02748g00006, Peaxi162Scf02754g00013, Peaxi162Scf03057g00005, Peaxi162Scf03254g00012, Peaxi162Scf03295g00001, Peaxi162Scf03301t00001, Peaxi162Scf03304t00001, Peaxi162Scf03354g00001, Peaxi162Scf03375g00003, Peaxi162Scf03377g00003, Peaxi162Scf03603g00001,
Peaxi162Scf03709g00004, Peaxi162Scf03779g00017, Peaxi162Scf03779g00021, Peaxi162Scf03898g00003, Peaxi162Scf04852g00001, Peaxi162Scf06066g00004, Peaxi162Scf06118g00001, Peaxi162Scf09064g00003, Peaxi162Scf10385g00003, Peaxi162Scf12724g00014, Peaxi162Scf13504g00002, Peaxi162Scf16358g00003, Peaxi162Scf16582g00001, Peaxi162Scf16636g00001, Peaxi162Scf25743g00022, Peaxi162Scf25743g00029, Peaxi162Scf33262g00001, Peaxi162Scf36127g00005, Peaxi162Scf40811g00002, Peaxi162Scf41243g00005, Peaxi162Scf47975g00001, Peaxi162Scf48310g00001, Peaxi162Scf48727g00001, Peaxi162Scf48856t00001, Peaxi162Scf53700g00004,
Peaxi162Scf58274g00003, Peaxi162Scf71174g00002, Peaxi162Scf71358g00001, Peaxi162Scf74945g00001, Peaxi162Scf76994g00001, Peaxi162Scf83420g00004
